Abscisic acid biosynthesis

Organism: Triticum dicoccoides
Source: Plant Reactome R-TDI-1119374; GO: abscisic acid biosynthetic process (GO:0009688)

Inferred computationally, by protein orthology, from the curated rice pathway; names of forms and residue numbers follow that pathway's proteins.

Parent pathway: ABA biosynthesis and mediated signaling; Abscisic acid homeostasis

Steps in order:

1. 9-cis-epoxycarotenoid dioxygenase
Equation: 9'-cis-neoxanthin [plastid] + O2 [plastid] -> C25-allenic-apo-aldehyde [plastid] + xanthoxin [cytosol]
Enzyme or catalyst: 9-cis-epoxycarotenoid dioxygenase [plastid], 9-cis-epoxycarotenoid dioxygenase activity (EC 1.13.11.51)
Where:
  C25-allenic-apo-aldehyde = (3S,5R,6R)-3,5-dihydroxy-6,7-didehydro-5,6-dihydro-12'-apo-beta-caroten-12'-al
  xanthoxin = 2-cis,4-trans-xanthoxin
  9-cis-epoxycarotenoid dioxygenase = any of Homologues of 9-cis-epoxycarotenoid dioxygenase (LOC_Os03g44380), Homologues of 9-cis-epoxycarotenoid dioxygenase (LOC_Os07g05940), Homologues of 9-cis-epoxycarotenoid dioxygenase (LOC_Os12g42280)
  Homologues of 9-cis-epoxycarotenoid dioxygenase (LOC_Os03g44380) = any of TRIDC5BG058580, TRIDC5AG054610
  Homologues of 9-cis-epoxycarotenoid dioxygenase (LOC_Os07g05940) = any of TRIDC2AG033260, TRIDC2BG038380
  Homologues of 9-cis-epoxycarotenoid dioxygenase (LOC_Os12g42280) = any of TRIDC5AG004420, LOC119307199
Followed by: step 2

2. Xanthoxin dehydrogenase
Equation: NAD+ + xanthoxin -> H+ + NADH + abscisic aldehyde
Takes place in: cytosol
Enzyme or catalyst: Homologues of xanthoxin dehydrogenase (LOC_Os03g59610), oxidoreductase activity (EC 1)
Where:
  Homologues of xanthoxin dehydrogenase (LOC_Os03g59610) = any of LOC119303737, LOC119312419
Followed by: step 3

3. Abscisic-aldehyde oxidase
Equation: H2O + O2 + abscisic aldehyde -> ABA + H2O2
Takes place in: cytosol
Enzyme or catalyst: abscisic aldehyde oxidase, aldehyde oxidase activity (EC 1.2.3.1)
Where:
  ABA = (+)-abscisate
  abscisic aldehyde oxidase = any of Homologues of abscisic aldehyde oxidase (LOC_Os03g57680), Homologues of abscisic aldehyde oxidase (LOC_Os07g18120 )
  Homologues of abscisic aldehyde oxidase (LOC_Os03g57680) = any of LOC119303474, LOC119303477, LOC119312132, LOC119312128
  Homologues of abscisic aldehyde oxidase (LOC_Os07g18120 ) = any of LOC119337006, LOC119330375, LOC119337256, LOC119340240

Genes (16): LOC119303474, LOC119303477, LOC119303737, LOC119307199, LOC119312128, LOC119312132, LOC119312419, LOC119330375, LOC119337006, LOC119337256, LOC119340240, TRIDC2AG033260, TRIDC2BG038380, TRIDC5AG004420, TRIDC5AG054610, TRIDC5BG058580